Organism: Oryza meridionalis. Proteins placed by automatic annotation (unreviewed entries).

Sub-pathway: allantoate from (S)-allantoin
Step 1 of 1: allantoinase (EC 3.5.2.5). Genes: OMERI04G25280 (A0A0E0DK89)
  (S)-allantoin + H2O = allantoate + H(+) [RHEA:17029]

Pathway: (S)-allantoin degradation (nitrogen metabolism) in Oryza meridionalis.
